Reactions with no subsystem in Photobacterium phosphoreum (part 2 of 4)
Subsystem of Photobacterium_phosphoreum_S49_bc44_testmultiplegenomes (TheMEMOLab/SalmonMicrobialGenomeAtlas_SMGA), a genome-scale metabolic model of Photobacterium phosphoreum. It holds 324 reactions and 306 genes.

92. RXN 5741c, EC 6.2.1.20, 6.2.1.47
   ATP + ACP + Octanoate (n-C8:0) -> H+ + Diphosphate + AMP + Octanoyl-ACP (n-C8:0ACP)  (cytosol)
   Genes: Photobacterium_phosphoreum_S49_bc44__testmultiplegenomes.RAST.CDS.2890 or Photobacterium_phosphoreum_S49_bc44__testmultiplegenomes.RAST.CDS.2892 or Photobacterium_phosphoreum_S49_bc44__testmultiplegenomes.RAST.CDS.2891 or Photobacterium_phosphoreum_S49_bc44__testmultiplegenomes.RAST.CDS.3666 or Photobacterium_phosphoreum_S49_bc44__testmultiplegenomes.RAST.CDS.3665

93. diacylglycerol kinase n C18 1, EC 2.7.1.107
   ATP + 1,2-Diacyl-sn-glycerol (dioctadec-11-enoyl, n-C18:1) <-> ADP + 1,2-dioctadec-11-enoyl-sn-glycerol 3-phosphate  (cytosol)
   Genes: Photobacterium_phosphoreum_S49_bc44__testmultiplegenomes.RAST.CDS.4195

94. CDP diacylglycerol synthetase n C18 1, EC 2.7.7.41
   CTP + 1,2-dioctadec-11-enoyl-sn-glycerol 3-phosphate -> H+ + Diphosphate + CDP-1,2-dioctadec-11-enoylglycerol  (cytosol)
   Genes: Photobacterium_phosphoreum_S49_bc44__testmultiplegenomes.RAST.CDS.2590 or Photobacterium_phosphoreum_S49_bc44__testmultiplegenomes.RAST.CDS.2591

95. Phosphatidylglycerol synthase n C18 1, EC 2.7.8.5
   Glycerol 3-phosphate + CDP-1,2-dioctadec-11-enoylglycerol <-> CMP + Phosphatidylglycerophosphate (dioctadec-11-enoyl, n-C18:1)  (cytosol)
   Genes: Photobacterium_phosphoreum_S49_bc44__testmultiplegenomes.RAST.CDS.3257

96. phosphatidylglycerol phosphate phosphatase periplasm n C18 1, EC 3.1.3.27
   H2O + Phosphatidylglycerophosphate (dioctadec-11-enoyl, n-C18:1) -> H+ + Phosphate + Phosphatidylglycerol (dioctadec-11-enoyl, n-C18:1)  (cytosol)
   Genes: Photobacterium_phosphoreum_S49_bc44__testmultiplegenomes.RAST.CDS.1186 or Photobacterium_phosphoreum_S49_bc44__testmultiplegenomes.RAST.CDS.312

97. Phosphatidylserine syntase n C18 1, EC 2.7.8.8
   L-Serine + CDP-1,2-dioctadec-11-enoylglycerol -> 2 H+ + CMP + Phosphatidylserine (dioctadec-11-enoyl, n-C18:1)  (cytosol)
   Genes: Photobacterium_phosphoreum_S49_bc44__testmultiplegenomes.RAST.CDS.1737 or Photobacterium_phosphoreum_S49_bc44__testmultiplegenomes.RAST.CDS.1736

98. Phosphatidylserine decarboxylase n C18 1, EC 4.1.1.65
   2 H+ + Phosphatidylserine (dioctadec-11-enoyl, n-C18:1) -> CO2 + Phosphatidylethanolamine (dioctadec-11-enoyl, n-C18:1)  (cytosol)
   Genes: Photobacterium_phosphoreum_S49_bc44__testmultiplegenomes.RAST.CDS.125 or Photobacterium_phosphoreum_S49_bc44__testmultiplegenomes.RAST.CDS.1662 or Photobacterium_phosphoreum_S49_bc44__testmultiplegenomes.RAST.CDS.411

99. Lysophospholipase L1 2 acylglycerophosphotidate n C18 1 periplasm, EC 3.1.1.5
   H2O + 1-octadec-11-enoyl-sn-glycerol 3-phosphate <-> 2 H+ + Glycerol 3-phosphate + Octadecenoate (n-C18:1)  (cytosol)
   Genes: Photobacterium_phosphoreum_S49_bc44__testmultiplegenomes.RAST.CDS.3793 or Photobacterium_phosphoreum_S49_bc44__testmultiplegenomes.RAST.CDS.2008

100. glycerol 3 phosphate dehydrogenase menaquinone 8, EC 1.1.99.5
   Glycerol 3-phosphate + Menaquinone 8 -> Dihydroxyacetone phosphate + Menaquinol 8  (cytosol)
   Genes: Photobacterium_phosphoreum_S49_bc44__testmultiplegenomes.RAST.CDS.2034 or (Photobacterium_phosphoreum_S49_bc44__testmultiplegenomes.RAST.CDS.3178 and (Photobacterium_phosphoreum_S49_bc44__testmultiplegenomes.RAST.CDS.3179 or Photobacterium_phosphoreum_S49_bc44__testmultiplegenomes.RAST.CDS.3180))

101. Glycerone phosphate phosphohydrolase, EC 3.1.3.1, 3.1.3.2
   H2O + Dihydroxyacetone phosphate -> Phosphate + Dihydroxyacetone  (cytosol)
   Genes: Photobacterium_phosphoreum_S49_bc44__testmultiplegenomes.RAST.CDS.563

102. Dimethyl sulfoxide reductase Menaquinol 8
   Menaquinol 8 + Dimethyl sulfoxide <-> H2O + Menaquinone 8 + Dimethyl sulfide  (cytosol)
   Genes: Photobacterium_phosphoreum_S49_bc44__testmultiplegenomes.RAST.CDS.580 or Photobacterium_phosphoreum_S49_bc44__testmultiplegenomes.RAST.CDS.582 or Photobacterium_phosphoreum_S49_bc44__testmultiplegenomes.RAST.CDS.581

103. Dimethyl sulfoxide reductase Demethylmenaquinol 8
   2-Demethylmenaquinol 8 + Dimethyl sulfoxide <-> H2O + Dimethyl sulfide + 2-Demethylmenaquinone 8  (cytosol)
   Genes: Photobacterium_phosphoreum_S49_bc44__testmultiplegenomes.RAST.CDS.580 or Photobacterium_phosphoreum_S49_bc44__testmultiplegenomes.RAST.CDS.582 or Photobacterium_phosphoreum_S49_bc44__testmultiplegenomes.RAST.CDS.581

104. fumarate reductase, EC 1.3.99.1
   Fumarate + 2-Demethylmenaquinol 8 <-> Succinate + 2-Demethylmenaquinone 8  (cytosol)
   Genes: Photobacterium_phosphoreum_S49_bc44__testmultiplegenomes.RAST.CDS.1667 and Photobacterium_phosphoreum_S49_bc44__testmultiplegenomes.RAST.CDS.1668 and Photobacterium_phosphoreum_S49_bc44__testmultiplegenomes.RAST.CDS.893 and Photobacterium_phosphoreum_S49_bc44__testmultiplegenomes.RAST.CDS.894

105. quinone reductase, EC 1.6.5.2, 1.6.5.3
   H+ + NADH + 2-Demethylmenaquinone 8 -> NAD+ + 2-Demethylmenaquinol 8  (cytosol)
   Genes: Photobacterium_phosphoreum_S49_bc44__testmultiplegenomes.RAST.CDS.1270 or Photobacterium_phosphoreum_S49_bc44__testmultiplegenomes.RAST.CDS.668 or Photobacterium_phosphoreum_S49_bc44__testmultiplegenomes.RAST.CDS.3227 or Photobacterium_phosphoreum_S49_bc44__testmultiplegenomes.RAST.CDS.3036 or Photobacterium_phosphoreum_S49_bc44__testmultiplegenomes.RAST.CDS.3035 or Photobacterium_phosphoreum_S49_bc44__testmultiplegenomes.RAST.CDS.669

106. Trimethylamine N oxide reductase demethylmenaquinol 8
   H+ + 2-Demethylmenaquinol 8 + Trimethylamine N-oxide <-> H2O + 2-Demethylmenaquinone 8 + Trimethylamine  (cytosol)
   Genes: Photobacterium_phosphoreum_S49_bc44__testmultiplegenomes.RAST.CDS.580 or Photobacterium_phosphoreum_S49_bc44__testmultiplegenomes.RAST.CDS.582 or Photobacterium_phosphoreum_S49_bc44__testmultiplegenomes.RAST.CDS.581

107. Trimethylamine N oxide reductase menaquinol 8
   H+ + Menaquinol 8 + Trimethylamine N-oxide <-> H2O + Menaquinone 8 + Trimethylamine  (cytosol)
   Genes: (Photobacterium_phosphoreum_S49_bc44__testmultiplegenomes.RAST.CDS.636 or Photobacterium_phosphoreum_S49_bc44__testmultiplegenomes.RAST.CDS.25 or Photobacterium_phosphoreum_S49_bc44__testmultiplegenomes.RAST.CDS.638 or Photobacterium_phosphoreum_S49_bc44__testmultiplegenomes.RAST.CDS.637 or Photobacterium_phosphoreum_S49_bc44__testmultiplegenomes.RAST.CDS.3212) or (Photobacterium_phosphoreum_S49_bc44__testmultiplegenomes.RAST.CDS.3213 or Photobacterium_phosphoreum_S49_bc44__testmultiplegenomes.RAST.CDS.3214 or Photobacterium_phosphoreum_S49_bc44__testmultiplegenomes.RAST.CDS.3215 or Photobacterium_phosphoreum_S49_bc44__testmultiplegenomes.RAST.CDS.3103 or Photobacterium_phosphoreum_S49_bc44__testmultiplegenomes.RAST.CDS.26 or Photobacterium_phosphoreum_S49_bc44__testmultiplegenomes.RAST.CDS.639)

108. dihydroorotic acid menaquinone 8, EC 1.3.3.1
   dhor_S + Menaquinone 8 -> Orotate + Menaquinol 8  (cytosol)
   Genes: Photobacterium_phosphoreum_S49_bc44__testmultiplegenomes.RAST.CDS.236

109. fumarate reductase, EC 1.3.99.1
   Fumarate + Menaquinol 8 <-> Succinate + Menaquinone 8  (cytosol)
   Genes: Photobacterium_phosphoreum_S49_bc44__testmultiplegenomes.RAST.CDS.893 and Photobacterium_phosphoreum_S49_bc44__testmultiplegenomes.RAST.CDS.894 and Photobacterium_phosphoreum_S49_bc44__testmultiplegenomes.RAST.CDS.1668 and Photobacterium_phosphoreum_S49_bc44__testmultiplegenomes.RAST.CDS.1667

110. L Lactate dehydrogenase menaquinone, EC 1.1.2.3
   L-Lactate + Menaquinone 8 -> Pyruvate + Menaquinol 8  (cytosol)
   Genes: Photobacterium_phosphoreum_S49_bc44__testmultiplegenomes.RAST.CDS.198

111. NADH dehydrogenase menaquinone 8 0 protons, EC 1.6.5.3
   H+ + NADH + Menaquinone 8 -> NAD+ + Menaquinol 8  (cytosol)
   Genes: Photobacterium_phosphoreum_S49_bc44__testmultiplegenomes.RAST.CDS.1270 or Photobacterium_phosphoreum_S49_bc44__testmultiplegenomes.RAST.CDS.668 or Photobacterium_phosphoreum_S49_bc44__testmultiplegenomes.RAST.CDS.3035 or Photobacterium_phosphoreum_S49_bc44__testmultiplegenomes.RAST.CDS.669 or Photobacterium_phosphoreum_S49_bc44__testmultiplegenomes.RAST.CDS.3227 or Photobacterium_phosphoreum_S49_bc44__testmultiplegenomes.RAST.CDS.3036

112. R02508, EC 2.5.1.48
   H+ + Succinate + L-Cystathionine <-> L-Cysteine + O-Succinyl-L-homoserine  (cytosol)
   Genes: Photobacterium_phosphoreum_S49_bc44__testmultiplegenomes.RAST.CDS.2142

113. Gly Cys aminopeptidase, EC 3.4.11.2
   H2O + glycys <-> Glycine + L-Cysteine  (cytosol)
   Genes: Photobacterium_phosphoreum_S49_bc44__testmultiplegenomes.RAST.CDS.2582 or Photobacterium_phosphoreum_S49_bc44__testmultiplegenomes.RAST.CDS.232 or (Photobacterium_phosphoreum_S49_bc44__testmultiplegenomes.RAST.CDS.4148 or Photobacterium_phosphoreum_S49_bc44__testmultiplegenomes.RAST.CDS.1488) or (Photobacterium_phosphoreum_S49_bc44__testmultiplegenomes.RAST.CDS.1226 or Photobacterium_phosphoreum_S49_bc44__testmultiplegenomes.RAST.CDS.1229 or Photobacterium_phosphoreum_S49_bc44__testmultiplegenomes.RAST.CDS.1228 or Photobacterium_phosphoreum_S49_bc44__testmultiplegenomes.RAST.CDS.1227)

114. methionyl aminopeptidase
   H2O + L glycinylglutamate <-> L-Glutamate + Glycine  (cytosol)
   Genes: Photobacterium_phosphoreum_S49_bc44__testmultiplegenomes.RAST.CDS.2582 or Photobacterium_phosphoreum_S49_bc44__testmultiplegenomes.RAST.CDS.232 or (Photobacterium_phosphoreum_S49_bc44__testmultiplegenomes.RAST.CDS.1488 or Photobacterium_phosphoreum_S49_bc44__testmultiplegenomes.RAST.CDS.4148) or (Photobacterium_phosphoreum_S49_bc44__testmultiplegenomes.RAST.CDS.1229 or Photobacterium_phosphoreum_S49_bc44__testmultiplegenomes.RAST.CDS.1228 or Photobacterium_phosphoreum_S49_bc44__testmultiplegenomes.RAST.CDS.1227 or Photobacterium_phosphoreum_S49_bc44__testmultiplegenomes.RAST.CDS.1226)

115. 10 Formyltetrahydrofolate L glutamate ligase ADP forming, EC 6.3.2.12, 6.3.2.17
   ATP + L-Glutamate + 10-Formyltetrahydrofolate -> H+ + ADP + Phosphate + 10-Formyltetrahydrofolyl L-glutamate  (cytosol)
   Genes: Photobacterium_phosphoreum_S49_bc44__testmultiplegenomes.RAST.CDS.2858 and Photobacterium_phosphoreum_S49_bc44__testmultiplegenomes.RAST.CDS.2858

116. gamma glutamyltranspeptidase family protein, EC 2.3.2.2
   H+ + L-Glutamate + L-3-Cyanoalanine -> H2O + CO2 + Gamma-Glutamyl-3-aminopropiononitrile  (cytosol)
   Genes: Photobacterium_phosphoreum_S49_bc44__testmultiplegenomes.RAST.CDS.1794

117. methionyl aminopeptidase
   H2O + alaglu <-> L-Glutamate + L-Alanine  (cytosol)
   Genes: Photobacterium_phosphoreum_S49_bc44__testmultiplegenomes.RAST.CDS.2582 or Photobacterium_phosphoreum_S49_bc44__testmultiplegenomes.RAST.CDS.232 or (Photobacterium_phosphoreum_S49_bc44__testmultiplegenomes.RAST.CDS.4148 or Photobacterium_phosphoreum_S49_bc44__testmultiplegenomes.RAST.CDS.1488) or (Photobacterium_phosphoreum_S49_bc44__testmultiplegenomes.RAST.CDS.1226 or Photobacterium_phosphoreum_S49_bc44__testmultiplegenomes.RAST.CDS.1227 or Photobacterium_phosphoreum_S49_bc44__testmultiplegenomes.RAST.CDS.1228 or Photobacterium_phosphoreum_S49_bc44__testmultiplegenomes.RAST.CDS.1229)

118. RXN0 6975c, EC 3.4.13.18
   H2O + alaasp <-> L-Alanine + L-Aspartate  (cytosol)
   Genes: Photobacterium_phosphoreum_S49_bc44__testmultiplegenomes.RAST.CDS.2582 or Photobacterium_phosphoreum_S49_bc44__testmultiplegenomes.RAST.CDS.232 or (Photobacterium_phosphoreum_S49_bc44__testmultiplegenomes.RAST.CDS.1488 or Photobacterium_phosphoreum_S49_bc44__testmultiplegenomes.RAST.CDS.4148) or (Photobacterium_phosphoreum_S49_bc44__testmultiplegenomes.RAST.CDS.1228 or Photobacterium_phosphoreum_S49_bc44__testmultiplegenomes.RAST.CDS.1227 or Photobacterium_phosphoreum_S49_bc44__testmultiplegenomes.RAST.CDS.1229 or Photobacterium_phosphoreum_S49_bc44__testmultiplegenomes.RAST.CDS.1226)

119. methionyl aminopeptidase
   H2O + H+ + metala <-> L-Methionine + L-Alanine  (cytosol)
   Genes: Photobacterium_phosphoreum_S49_bc44__testmultiplegenomes.RAST.CDS.2582 or Photobacterium_phosphoreum_S49_bc44__testmultiplegenomes.RAST.CDS.232 or (Photobacterium_phosphoreum_S49_bc44__testmultiplegenomes.RAST.CDS.4148 or Photobacterium_phosphoreum_S49_bc44__testmultiplegenomes.RAST.CDS.1488) or (Photobacterium_phosphoreum_S49_bc44__testmultiplegenomes.RAST.CDS.1229 or Photobacterium_phosphoreum_S49_bc44__testmultiplegenomes.RAST.CDS.1228 or Photobacterium_phosphoreum_S49_bc44__testmultiplegenomes.RAST.CDS.1227 or Photobacterium_phosphoreum_S49_bc44__testmultiplegenomes.RAST.CDS.1226)

120. RXN0 6976c, EC 3.4.13.18
   H2O + alagln <-> L-Glutamine + L-Alanine  (cytosol)
   Genes: Photobacterium_phosphoreum_S49_bc44__testmultiplegenomes.RAST.CDS.2582 or Photobacterium_phosphoreum_S49_bc44__testmultiplegenomes.RAST.CDS.232 or (Photobacterium_phosphoreum_S49_bc44__testmultiplegenomes.RAST.CDS.1488 or Photobacterium_phosphoreum_S49_bc44__testmultiplegenomes.RAST.CDS.4148) or (Photobacterium_phosphoreum_S49_bc44__testmultiplegenomes.RAST.CDS.1229 or Photobacterium_phosphoreum_S49_bc44__testmultiplegenomes.RAST.CDS.1227 or Photobacterium_phosphoreum_S49_bc44__testmultiplegenomes.RAST.CDS.1228 or Photobacterium_phosphoreum_S49_bc44__testmultiplegenomes.RAST.CDS.1226)

121. RXN0 6977c, EC 3.4.13.18
   H2O + L-alanylglycine <-> L-Alanine + Glycine  (cytosol)
   Genes: Photobacterium_phosphoreum_S49_bc44__testmultiplegenomes.RAST.CDS.2582 or Photobacterium_phosphoreum_S49_bc44__testmultiplegenomes.RAST.CDS.232 or (Photobacterium_phosphoreum_S49_bc44__testmultiplegenomes.RAST.CDS.1488 or Photobacterium_phosphoreum_S49_bc44__testmultiplegenomes.RAST.CDS.4148) or (Photobacterium_phosphoreum_S49_bc44__testmultiplegenomes.RAST.CDS.1226 or Photobacterium_phosphoreum_S49_bc44__testmultiplegenomes.RAST.CDS.1229 or Photobacterium_phosphoreum_S49_bc44__testmultiplegenomes.RAST.CDS.1228 or Photobacterium_phosphoreum_S49_bc44__testmultiplegenomes.RAST.CDS.1227)

122. RXN0 6978c, EC 3.4.13.18
   H2O + L alaninylhistidine <-> L-Alanine + L-Histidine  (cytosol)
   Genes: Photobacterium_phosphoreum_S49_bc44__testmultiplegenomes.RAST.CDS.2582 or Photobacterium_phosphoreum_S49_bc44__testmultiplegenomes.RAST.CDS.232 or (Photobacterium_phosphoreum_S49_bc44__testmultiplegenomes.RAST.CDS.1488 or Photobacterium_phosphoreum_S49_bc44__testmultiplegenomes.RAST.CDS.4148) or (Photobacterium_phosphoreum_S49_bc44__testmultiplegenomes.RAST.CDS.1226 or Photobacterium_phosphoreum_S49_bc44__testmultiplegenomes.RAST.CDS.1228 or Photobacterium_phosphoreum_S49_bc44__testmultiplegenomes.RAST.CDS.1227 or Photobacterium_phosphoreum_S49_bc44__testmultiplegenomes.RAST.CDS.1229)

123. methionyl aminopeptidase
   H2O + L alaninylthreonine <-> L-Alanine + L-Threonine  (cytosol)
   Genes: Photobacterium_phosphoreum_S49_bc44__testmultiplegenomes.RAST.CDS.2582 or Photobacterium_phosphoreum_S49_bc44__testmultiplegenomes.RAST.CDS.232 or (Photobacterium_phosphoreum_S49_bc44__testmultiplegenomes.RAST.CDS.1488 or Photobacterium_phosphoreum_S49_bc44__testmultiplegenomes.RAST.CDS.4148) or (Photobacterium_phosphoreum_S49_bc44__testmultiplegenomes.RAST.CDS.1227 or Photobacterium_phosphoreum_S49_bc44__testmultiplegenomes.RAST.CDS.1228 or Photobacterium_phosphoreum_S49_bc44__testmultiplegenomes.RAST.CDS.1229 or Photobacterium_phosphoreum_S49_bc44__testmultiplegenomes.RAST.CDS.1226)

124. RXN0 6974c, EC 3.4.13.18
   H2O + L Glycinylmethionine <-> L-Methionine + Glycine  (cytosol)
   Genes: Photobacterium_phosphoreum_S49_bc44__testmultiplegenomes.RAST.CDS.2582 or Photobacterium_phosphoreum_S49_bc44__testmultiplegenomes.RAST.CDS.232 or (Photobacterium_phosphoreum_S49_bc44__testmultiplegenomes.RAST.CDS.4148 or Photobacterium_phosphoreum_S49_bc44__testmultiplegenomes.RAST.CDS.1488) or (Photobacterium_phosphoreum_S49_bc44__testmultiplegenomes.RAST.CDS.1226 or Photobacterium_phosphoreum_S49_bc44__testmultiplegenomes.RAST.CDS.1229 or Photobacterium_phosphoreum_S49_bc44__testmultiplegenomes.RAST.CDS.1228 or Photobacterium_phosphoreum_S49_bc44__testmultiplegenomes.RAST.CDS.1227)

125. RXN0 6987c, EC 3.4.13.18
   H2O + glyasp <-> L-Aspartate + Glycine  (cytosol)
   Genes: Photobacterium_phosphoreum_S49_bc44__testmultiplegenomes.RAST.CDS.2582 or Photobacterium_phosphoreum_S49_bc44__testmultiplegenomes.RAST.CDS.232 or (Photobacterium_phosphoreum_S49_bc44__testmultiplegenomes.RAST.CDS.4148 or Photobacterium_phosphoreum_S49_bc44__testmultiplegenomes.RAST.CDS.1488) or (Photobacterium_phosphoreum_S49_bc44__testmultiplegenomes.RAST.CDS.1229 or Photobacterium_phosphoreum_S49_bc44__testmultiplegenomes.RAST.CDS.1228 or Photobacterium_phosphoreum_S49_bc44__testmultiplegenomes.RAST.CDS.1227 or Photobacterium_phosphoreum_S49_bc44__testmultiplegenomes.RAST.CDS.1226)

126. methionyl aminopeptidase
   H2O + glyasn <-> Glycine + L-Asparagine  (cytosol)
   Genes: Photobacterium_phosphoreum_S49_bc44__testmultiplegenomes.RAST.CDS.2582 or Photobacterium_phosphoreum_S49_bc44__testmultiplegenomes.RAST.CDS.232 or (Photobacterium_phosphoreum_S49_bc44__testmultiplegenomes.RAST.CDS.1488 or Photobacterium_phosphoreum_S49_bc44__testmultiplegenomes.RAST.CDS.4148) or (Photobacterium_phosphoreum_S49_bc44__testmultiplegenomes.RAST.CDS.1226 or Photobacterium_phosphoreum_S49_bc44__testmultiplegenomes.RAST.CDS.1228 or Photobacterium_phosphoreum_S49_bc44__testmultiplegenomes.RAST.CDS.1227 or Photobacterium_phosphoreum_S49_bc44__testmultiplegenomes.RAST.CDS.1229)

127. RXN0 6983c, EC 3.4.13.18
   H2O + L glycinylglutamine <-> L-Glutamine + Glycine  (cytosol)
   Genes: Photobacterium_phosphoreum_S49_bc44__testmultiplegenomes.RAST.CDS.2582 or Photobacterium_phosphoreum_S49_bc44__testmultiplegenomes.RAST.CDS.232 or (Photobacterium_phosphoreum_S49_bc44__testmultiplegenomes.RAST.CDS.1488 or Photobacterium_phosphoreum_S49_bc44__testmultiplegenomes.RAST.CDS.4148) or (Photobacterium_phosphoreum_S49_bc44__testmultiplegenomes.RAST.CDS.1228 or Photobacterium_phosphoreum_S49_bc44__testmultiplegenomes.RAST.CDS.1227 or Photobacterium_phosphoreum_S49_bc44__testmultiplegenomes.RAST.CDS.1229 or Photobacterium_phosphoreum_S49_bc44__testmultiplegenomes.RAST.CDS.1226)

128. Gly Leu aminopeptidase, EC 3.4.11.2
   H2O + Glycylleucine <-> Glycine + L-Leucine  (cytosol)
   Genes: Photobacterium_phosphoreum_S49_bc44__testmultiplegenomes.RAST.CDS.2582 or Photobacterium_phosphoreum_S49_bc44__testmultiplegenomes.RAST.CDS.232 or (Photobacterium_phosphoreum_S49_bc44__testmultiplegenomes.RAST.CDS.1488 or Photobacterium_phosphoreum_S49_bc44__testmultiplegenomes.RAST.CDS.4148) or (Photobacterium_phosphoreum_S49_bc44__testmultiplegenomes.RAST.CDS.1226 or Photobacterium_phosphoreum_S49_bc44__testmultiplegenomes.RAST.CDS.1227 or Photobacterium_phosphoreum_S49_bc44__testmultiplegenomes.RAST.CDS.1228 or Photobacterium_phosphoreum_S49_bc44__testmultiplegenomes.RAST.CDS.1229)

129. Gly Phe aminopeptidase, EC 3.4.11.2
   H2O + Glycylphenylalanine <-> Glycine + L-Phenylalanine  (cytosol)
   Genes: Photobacterium_phosphoreum_S49_bc44__testmultiplegenomes.RAST.CDS.2582 or Photobacterium_phosphoreum_S49_bc44__testmultiplegenomes.RAST.CDS.232 or (Photobacterium_phosphoreum_S49_bc44__testmultiplegenomes.RAST.CDS.1488 or Photobacterium_phosphoreum_S49_bc44__testmultiplegenomes.RAST.CDS.4148) or (Photobacterium_phosphoreum_S49_bc44__testmultiplegenomes.RAST.CDS.1226 or Photobacterium_phosphoreum_S49_bc44__testmultiplegenomes.RAST.CDS.1227 or Photobacterium_phosphoreum_S49_bc44__testmultiplegenomes.RAST.CDS.1228 or Photobacterium_phosphoreum_S49_bc44__testmultiplegenomes.RAST.CDS.1229)

130. Gly Try aminopeptidase, EC 3.4.11.2
   H2O + glytyr <-> Glycine + L-Tyrosine  (cytosol)
   Genes: Photobacterium_phosphoreum_S49_bc44__testmultiplegenomes.RAST.CDS.2582 or Photobacterium_phosphoreum_S49_bc44__testmultiplegenomes.RAST.CDS.232 or (Photobacterium_phosphoreum_S49_bc44__testmultiplegenomes.RAST.CDS.1488 or Photobacterium_phosphoreum_S49_bc44__testmultiplegenomes.RAST.CDS.4148) or (Photobacterium_phosphoreum_S49_bc44__testmultiplegenomes.RAST.CDS.1228 or Photobacterium_phosphoreum_S49_bc44__testmultiplegenomes.RAST.CDS.1227 or Photobacterium_phosphoreum_S49_bc44__testmultiplegenomes.RAST.CDS.1229 or Photobacterium_phosphoreum_S49_bc44__testmultiplegenomes.RAST.CDS.1226)

131. L methionine thioredoxin disulfide S oxidoreductase L methionine R S oxide forming, EC 1.8.4.14
   H2O + L-Methionine + Oxidized thioredoxin <-> Reduced thioredoxin + L-methionine-R-sulfoxide  (cytosol)
   Genes: Photobacterium_phosphoreum_S49_bc44__testmultiplegenomes.RAST.CDS.227

132. AMP sulfite thioredoxin disulfide oxidoreductaseadenosine 5 phosphosulfate forming, EC 1.8.4.10
   Adenosine 5'-phosphosulfate + Reduced thioredoxin -> H+ + AMP + Sulfite + Oxidized thioredoxin  (cytosol)
   Genes: Photobacterium_phosphoreum_S49_bc44__testmultiplegenomes.RAST.CDS.1616

133. peptide methionine thioredoxin disulfide S oxidoreductase, EC 1.8.4.12
   H2O + Oxidized thioredoxin + peptmet_L <-> Reduced thioredoxin + peptmetox_L  (cytosol)
   Genes: Photobacterium_phosphoreum_S49_bc44__testmultiplegenomes.RAST.CDS.2918

134. O3 acetyl L serine thiosulfate 2 amino 2 carboxyethyltransferase reducing L cysteine forming, EC 2.5.1.47, 2.5.1.49
   O-Acetyl-L-serine + Thiosulfate + Reduced thioredoxin -> H+ + Acetate + Sulfite + L-Cysteine + Oxidized thioredoxin  (cytosol)
   Genes: Photobacterium_phosphoreum_S49_bc44__testmultiplegenomes.RAST.CDS.1122

135. L methionine S oxide reductase, EC 1.8.4.5
   Reduced thioredoxin + L-Methionine Sulfoxide <-> H2O + L-Methionine + Oxidized thioredoxin  (cytosol)
   Genes: Photobacterium_phosphoreum_S49_bc44__testmultiplegenomes.RAST.CDS.4118 or Photobacterium_phosphoreum_S49_bc44__testmultiplegenomes.RAST.CDS.3102

136. hydrogen peroxide reductase thioredoxin, EC 1.11.1.-
   Hydrogen peroxide + Reduced thioredoxin -> 2 H2O + Oxidized thioredoxin  (cytosol)
   Genes: Photobacterium_phosphoreum_S49_bc44__testmultiplegenomes.RAST.CDS.2648

137. protoporphyrinogen oxidase anaerobic, EC 1.3.3.4
   3 Fumarate + Protoporphyrinogen IX <-> Protoporphyrin + 3 Succinate  (cytosol)
   Genes: Photobacterium_phosphoreum_S49_bc44__testmultiplegenomes.RAST.CDS.1937

138. Glycerophosphodiester phosphodiesterase Glycerophosphoserine, EC 3.1.4.46
   H2O + Glycerophosphoserine <-> H+ + L-Serine + Glycerol 3-phosphate  (cytosol)
   Genes: Photobacterium_phosphoreum_S49_bc44__testmultiplegenomes.RAST.CDS.4513

139. Lysophospholipase L1 2 acylglycerophosphotidate n C14 0 periplasm, EC 3.1.1.5
   H2O + 1-tetradecanoyl-sn-glycerol 3-phosphate <-> H+ + Glycerol 3-phosphate + Tetradecanoate (n-C14:0)  (cytosol)
   Genes: Photobacterium_phosphoreum_S49_bc44__testmultiplegenomes.RAST.CDS.3793 or Photobacterium_phosphoreum_S49_bc44__testmultiplegenomes.RAST.CDS.2008

140. Lysophospholipase L2 2 acylglycerophosphotidate n C14 0, EC 3.1.1.5
   H2O + 2-tetradecanoyl-sn-glycerol 3-phosphate <-> 2 H+ + Glycerol 3-phosphate + Tetradecanoate (n-C14:0)  (cytosol)
   Genes: Photobacterium_phosphoreum_S49_bc44__testmultiplegenomes.RAST.CDS.2008 or Photobacterium_phosphoreum_S49_bc44__testmultiplegenomes.RAST.CDS.3793

141. Lysophospholipase L2 2 acylglycerophosphotidate n C16 0, EC 3.1.1.5
   H2O + 2-hexadecanoyl-sn-glycerol 3-phosphate <-> 2 H+ + Glycerol 3-phosphate + Hexadecanoate (n-C16:0)  (cytosol)
   Genes: Photobacterium_phosphoreum_S49_bc44__testmultiplegenomes.RAST.CDS.2008 or Photobacterium_phosphoreum_S49_bc44__testmultiplegenomes.RAST.CDS.3793

142. Lysophospholipase L2 2 acylglycerophosphotidate n C16 1, EC 3.1.1.5
   H2O + 2-hexadec-9-enoyl-sn-glycerol 3-phosphate <-> 2 H+ + Glycerol 3-phosphate + Hexadecenoate (n-C16:1)  (cytosol)
   Genes: Photobacterium_phosphoreum_S49_bc44__testmultiplegenomes.RAST.CDS.3793 or Photobacterium_phosphoreum_S49_bc44__testmultiplegenomes.RAST.CDS.2008

143. Lysophospholipase L2 2 acylglycerophosphotidate n C18 0, EC 3.1.1.5
   H2O + 2-octadecanoyl-sn-glycerol 3-phosphate <-> 2 H+ + Glycerol 3-phosphate + Octadecanoate (n-C18:0)  (cytosol)
   Genes: Photobacterium_phosphoreum_S49_bc44__testmultiplegenomes.RAST.CDS.3793 or Photobacterium_phosphoreum_S49_bc44__testmultiplegenomes.RAST.CDS.2008

144. Lysophospholipase L2 2 acylglycerophosphotidate n C18 1, EC 3.1.1.5
   H2O + 2-octadec-11-enoyl-sn-glycerol 3-phosphate <-> 2 H+ + Glycerol 3-phosphate + Octadecenoate (n-C18:1)  (cytosol)
   Genes: Photobacterium_phosphoreum_S49_bc44__testmultiplegenomes.RAST.CDS.3793 or Photobacterium_phosphoreum_S49_bc44__testmultiplegenomes.RAST.CDS.2008

145. Phosphatidylglycerol synthase n C12 0, EC 2.7.8.5
   Glycerol 3-phosphate + CDP-1,2-didodecanoylglycerol <-> CMP + Phosphatidylglycerophosphate (didodecanoyl, n-C12:0)  (cytosol)
   Genes: Photobacterium_phosphoreum_S49_bc44__testmultiplegenomes.RAST.CDS.3257

146. phosphatidylglycerol phosphate phosphatase periplasm n C14 0, EC 3.1.3.27
   H2O + Phosphatidylglycerophosphate (didodecanoyl, n-C12:0) -> H+ + Phosphate + Phosphatidylglycerol (didodecanoyl, n-C12:0)  (cytosol)
   Genes: Photobacterium_phosphoreum_S49_bc44__testmultiplegenomes.RAST.CDS.1186 or Photobacterium_phosphoreum_S49_bc44__testmultiplegenomes.RAST.CDS.312

147. Phosphatidylglycerol synthase n C14 0, EC 2.7.8.5
   Glycerol 3-phosphate + CDP-1,2-ditetradecanoylglycerol <-> CMP + Phosphatidylglycerophosphate (ditetradecanoyl, n-C14:0)  (cytosol)
   Genes: Photobacterium_phosphoreum_S49_bc44__testmultiplegenomes.RAST.CDS.3257

148. phosphatidylglycerol phosphate phosphatase periplasm n C14 0, EC 3.1.3.27
   H2O + Phosphatidylglycerophosphate (ditetradecanoyl, n-C14:0) -> H+ + Phosphate + Phosphatidylglycerol (ditetradecanoyl, n-C14:0)  (cytosol)
   Genes: Photobacterium_phosphoreum_S49_bc44__testmultiplegenomes.RAST.CDS.1186 or Photobacterium_phosphoreum_S49_bc44__testmultiplegenomes.RAST.CDS.312

149. Phosphatidylglycerol synthase n C14 1, EC 2.7.8.5
   Glycerol 3-phosphate + CDP-1,2-ditetradec-7-enoylglycerol <-> CMP + Phosphatidylglycerophosphate (ditetradec-7-enoyl, n-C14:1)  (cytosol)
   Genes: Photobacterium_phosphoreum_S49_bc44__testmultiplegenomes.RAST.CDS.3257

150. phosphatidylglycerol phosphate phosphatase periplasm n C14 1, EC 3.1.3.27
   H2O + Phosphatidylglycerophosphate (ditetradec-7-enoyl, n-C14:1) -> H+ + Phosphate + Phosphatidylglycerol (ditetradec-7-enoyl, n-C14:1)  (cytosol)
   Genes: Photobacterium_phosphoreum_S49_bc44__testmultiplegenomes.RAST.CDS.1186 or Photobacterium_phosphoreum_S49_bc44__testmultiplegenomes.RAST.CDS.312

151. Phosphatidylglycerol synthase n C16 0, EC 2.7.8.5
   Glycerol 3-phosphate + CDP-1,2-dihexadecanoylglycerol <-> CMP + Phosphatidylglycerophosphate (dihexadecanoyl, n-C16:0)  (cytosol)
   Genes: Photobacterium_phosphoreum_S49_bc44__testmultiplegenomes.RAST.CDS.3257

152. phosphatidylglycerol phosphate phosphatase periplasm n C16 0, EC 3.1.3.27
   H2O + Phosphatidylglycerophosphate (dihexadecanoyl, n-C16:0) -> H+ + Phosphate + Phosphatidylglycerol (dihexadecanoyl, n-C16:0)  (cytosol)
   Genes: Photobacterium_phosphoreum_S49_bc44__testmultiplegenomes.RAST.CDS.1186 or Photobacterium_phosphoreum_S49_bc44__testmultiplegenomes.RAST.CDS.312

153. apolipoprotein N acyltransferase phosphatidylglycerol periplasm
   Phosphatidylglycerol (dihexadecanoyl, n-C16:0) + alipp <-> H+ + 2-Acyl-sn-glycero-3-phosphoglycerol (n-C16:0) + lipp  (cytosol)
   Genes: Photobacterium_phosphoreum_S49_bc44__testmultiplegenomes.RAST.CDS.2669 or Photobacterium_phosphoreum_S49_bc44__testmultiplegenomes.RAST.CDS.2670

154. 2 acyl glycerophospho glycerol acyltransferase n C16 0, EC 2.3.1.40
   ATP + Hexadecanoate (n-C16:0) + 2-Acyl-sn-glycero-3-phosphoglycerol (n-C16:0) -> H+ + Diphosphate + AMP + Phosphatidylglycerol (dihexadecanoyl, n-C16:0)  (cytosol)
   Genes: Photobacterium_phosphoreum_S49_bc44__testmultiplegenomes.RAST.CDS.2890 or Photobacterium_phosphoreum_S49_bc44__testmultiplegenomes.RAST.CDS.2891 or Photobacterium_phosphoreum_S49_bc44__testmultiplegenomes.RAST.CDS.2892 or Photobacterium_phosphoreum_S49_bc44__testmultiplegenomes.RAST.CDS.3666 or Photobacterium_phosphoreum_S49_bc44__testmultiplegenomes.RAST.CDS.3665

155. Lysophospholipase L2 2 acylglycerophosphoglycerol n C16 0, EC 3.1.1.5
   H2O + 2-Acyl-sn-glycero-3-phosphoglycerol (n-C16:0) <-> H+ + Hexadecanoate (n-C16:0) + Glycerophosphoglycerol  (cytosol)
   Genes: Photobacterium_phosphoreum_S49_bc44__testmultiplegenomes.RAST.CDS.2008 or Photobacterium_phosphoreum_S49_bc44__testmultiplegenomes.RAST.CDS.3793

156. Lysophospholipase L1 2 acylglycerophosphoglycerol n C14 0 periplasm, EC 3.1.1.5
   H2O + 1-Acyl-sn-glycero-3-phosphoglycerol (n-C14:0) <-> H+ + Tetradecanoate (n-C14:0) + Glycerophosphoglycerol  (cytosol)
   Genes: Photobacterium_phosphoreum_S49_bc44__testmultiplegenomes.RAST.CDS.3793 or Photobacterium_phosphoreum_S49_bc44__testmultiplegenomes.RAST.CDS.2008

157. Lysophospholipase L1 2 acylglycerophosphoglycerol n C14 1 periplasm, EC 3.1.1.5
   H2O + 1-Acyl-sn-glycero-3-phosphoglycerol (n-C14:1) <-> H+ + Tetradecenoate (n-C14:1) + Glycerophosphoglycerol  (cytosol)
   Genes: Photobacterium_phosphoreum_S49_bc44__testmultiplegenomes.RAST.CDS.2008 or Photobacterium_phosphoreum_S49_bc44__testmultiplegenomes.RAST.CDS.3793

158. Lysophospholipase L1 2 acylglycerophosphoglycerol n C16 0 periplasm, EC 3.1.1.5
   H2O + 1-Acyl-sn-glycero-3-phosphoglycerol (n-C16:0) <-> H+ + Hexadecanoate (n-C16:0) + Glycerophosphoglycerol  (cytosol)
   Genes: Photobacterium_phosphoreum_S49_bc44__testmultiplegenomes.RAST.CDS.2008 or Photobacterium_phosphoreum_S49_bc44__testmultiplegenomes.RAST.CDS.3793

159. Lysophospholipase L1 2 acylglycerophosphoglycerol n C16 1 periplasm, EC 3.1.1.5
   H2O + 1-Acyl-sn-glycero-3-phosphoglycerol (n-C16:1) <-> H+ + Hexadecenoate (n-C16:1) + Glycerophosphoglycerol  (cytosol)
   Genes: Photobacterium_phosphoreum_S49_bc44__testmultiplegenomes.RAST.CDS.2008 or Photobacterium_phosphoreum_S49_bc44__testmultiplegenomes.RAST.CDS.3793

160. Lysophospholipase L1 2 acylglycerophosphoglycerol n C18 0 periplasm, EC 3.1.1.5
   H2O + 1-Acyl-sn-glycero-3-phosphoglycerol (n-C18:0) <-> H+ + Octadecanoate (n-C18:0) + Glycerophosphoglycerol  (cytosol)
   Genes: Photobacterium_phosphoreum_S49_bc44__testmultiplegenomes.RAST.CDS.2008 or Photobacterium_phosphoreum_S49_bc44__testmultiplegenomes.RAST.CDS.3793

161. Lysophospholipase L1 2 acylglycerophosphoglycerol n C18 1 periplasm, EC 3.1.1.5
   H2O + 1-Acyl-sn-glycero-3-phosphoglycerol (n-C18:1) <-> H+ + Octadecenoate (n-C18:1) + Glycerophosphoglycerol  (cytosol)
   Genes: Photobacterium_phosphoreum_S49_bc44__testmultiplegenomes.RAST.CDS.2008 or Photobacterium_phosphoreum_S49_bc44__testmultiplegenomes.RAST.CDS.3793

162. Lysophospholipase L2 2 acylglycerophosphoglycerol n C14 0, EC 3.1.1.5
   H2O + 2-Acyl-sn-glycero-3-phosphoglycerol (n-C14:0) <-> H+ + Tetradecanoate (n-C14:0) + Glycerophosphoglycerol  (cytosol)
   Genes: Photobacterium_phosphoreum_S49_bc44__testmultiplegenomes.RAST.CDS.2008 or Photobacterium_phosphoreum_S49_bc44__testmultiplegenomes.RAST.CDS.3793